# Basal transcription factors - Paenibacillus roseipurpureus
KEGG pathway proo03022
Organism: Paenibacillus roseipurpureus (Prokaryotes > Bacteria > Bacilli > Paenibacillus)
Genes are placed on KEGG's reference pathway by orthology. The organism may not use every step.
Class: Genetic Information Processing > Transcription

Genes
MJB10_10840: helicase-associated domain-containing protein [K10843; EC 5.6.2.4]
MJB10_26000: ATP-dependent DNA helicase [K10844; EC 5.6.2.3]
